Type V secretion system in Sediminicoccus rosea KRV36

Genome GCF_023243115.1 (Alphaproteobacteria); 1 of 4 orthologous groups present.

- TamB, Autotransporter translocation and assembly protein TamB (COG2911): LHU95_RS16035 (WP_248707967.1, 1218 aa)
Not found in this genome: FhaC (COG2831), Hia (COG5295), EstA (COG5571)
